Lipoprotein biosynthesis (diacylglyceryl transfer) in Leeuwenhoekiella nanhaiensis

Class: Protein modification. Proteins placed by automatic annotation (unreviewed entries).

Member: phosphatidylglycerol--prolipoprotein diacylglyceryl transferase (EC 2.5.1.145). Genes: lgt (CJ305_09485, A0A2G1VSE5)
  L-cysteinyl-[prolipoprotein] + a 1,2-diacyl-sn-glycero-3-phospho-(1'-sn-glycerol) = an S-1,2-diacyl-sn-glyceryl-L-cysteinyl-[prolipoprotein] + sn-glycerol 1-phosphate + H(+) [RHEA:56712]
